One subsystem of 16bestgem Pylaiella littoralis, a genome-scale metabolic model of Pylaiella littoralis: 3 reactions and 5 genes.

reaction | equation | compartment | EC | gene rule | PMID
5,10-Methylenetetrahydrofolate:glycine hydroxymethyltransferase | L-serine + a tetrahydrofolate <-> glycine + a 5,10-methylenetetrahydrofolate + H2O | cytosol | - | (P_littoralis_Contig352_1_1) or (P_littoralis_Contig62_88_1) or (P_littoralis_Contig688_19_2) | -
RXN-15124 | 2-aminoprop-2-enoate -> 2-iminopropanoate | cytosol | - | - | -
RXN-15127 | 2-iminopropanoate + H2O -> pyruvate + ammonium | cytosol | - | (P_littoralis_Contig464_68_1) or (P_littoralis_Contig324_24_11) | -

Subsystem: glycine betaine degradation III